Organism: Tripterygium wilfordii
Source: MapMan bin assignment (PLAZA 5.0)

TORC complex (4):
TWI77G0423, TWI53G1929, TWI36G0105, TWI59G1328

Kinase substrates (8):
TWI09G0592, TWI09G0937, TWI14G0866, TWI39G0160, TWI63G1423, TWI74G0984, TWI77G0516, TWI81G1074

Protein kinase (2):
TWI34G0496, TWI60G1125

MapMan bin: Multi-process regulation > TOR (Target Of Rapamycin) signalling
Identifier: 27.10
Parent bin: Multi-process regulation
Child terms with annotated genes: Multi-process regulation > TOR (Target Of Rapamycin) signalling > TORC complex (4); Multi-process regulation > TOR (Target Of Rapamycin) signalling > TOR kinase substrates (8); Multi-process regulation > TOR (Target Of Rapamycin) signalling > protein kinase (YAK1) (2)
